HSFA7/ HSFA6B-regulatory network-induced by drought and ABA.

Organism: Aegilops tauschii
Source: Plant Reactome R-ATA-9623703

Inferred computationally, by protein orthology, from the curated rice pathway; names of forms and residue numbers follow that pathway's proteins.

Parent pathway: Response to Drought
Child pathways:
- Abscisic acid (ABA) mediated signaling

Members (sub-pathways included) (11): AET1Gv20867000, AET1Gv21039300, AET3Gv20814900, AET4Gv20165300, AET6Gv20412700, LOC109738406, LOC109744884, LOC109749752, LOC109779705, LOC109783769, LOC109786538